A KEGG organism pathway
Organism: Neoarius graeffei (lesser salmon catfish) (Eukaryotes > Animals > Fishes > Siluriformes)
Genes are placed on KEGG's reference pathway by orthology. The organism may not use every step.

Reactions:
Succinate + Quinone => Fumarate + Hydroquinone. Quinone + Succinate <=> Hydroquinone + Fumarate (R02164, EC 1.3.5.1). Catalysed by succinate dehydrogenase (ubiquinone) flavoprotein subunit: sdha (132870886); succinate dehydrogenase (ubiquinone) iron-sulfur subunit: sdhb (132874693); succinate dehydrogenase (ubiquinone) membrane anchor subunit: sdhdb (132901435).
Ubiquinone + NADH + H+ => Ubiquinol + NAD+. Ubiquinone + NADH + H+ + 4 H+ <=> Ubiquinol + NAD+ + 4 H+ (R11945, EC 7.1.1.2). Catalysed by NADH dehydrogenase (ubiquinone) Fe-S protein 1: ndufs1 (132884912); NADH dehydrogenase (ubiquinone) Fe-S protein 2: ndufs2 (132887899); NADH dehydrogenase (ubiquinone) Fe-S protein 3: ndufs3 (132875140); NADH dehydrogenase (ubiquinone) Fe-S protein 7: ndufs7 (132899591); NADH dehydrogenase (ubiquinone) Fe-S protein 8: ndufs8a (132889656); NADH dehydrogenase (ubiquinone) flavoprotein 1: ndufv1 (132870922); NADH dehydrogenase (ubiquinone) flavoprotein 2: ndufv2 (132871737).
Ubiquinone + Succinate <=> Ubiquinol + Fumarate (R13223, EC 1.3.5.1). Catalysed by succinate dehydrogenase (ubiquinone) flavoprotein subunit: sdha; succinate dehydrogenase (ubiquinone) iron-sulfur subunit: sdhb.

Other genes on the map:
uqcrfs1 (132875145): cytochrome b-c1 complex subunit Rieske, mitochondrial [K00411; EC 7.1.1.8]
132887437: cytochrome b-c1 complex subunit Rieske, mitochondrial-like [K00411; EC 7.1.1.8]
cyc1 (132892923): ubiquinol-cytochrome c reductase cytochrome c1 subunit [K00413]
uqcrc1 (132885171): ubiquinol-cytochrome c reductase core subunit 1 [K00414]
uqcrc2b (132898176): ubiquinol-cytochrome c reductase core subunit 2 [K00415]
132871911: cytochrome b-c1 complex subunit 6, mitochondrial-like [K00416]
uqcrh (132884467): cytochrome b-c1 complex subunit 6, mitochondrial [K00416]
uqcrq (132890594): ubiquinol-cytochrome c reductase subunit 8 [K00418]
uqcr10 (132895297): ubiquinol-cytochrome c reductase subunit 9 [K00419]
uqcr11 (132871782): ubiquinol-cytochrome c reductase subunit 10 [K00420]
ppa1b (132889458): (RefSeq) inorganic pyrophosphatase [K01507; EC 3.6.1.1]
ppa2 (132889805): (RefSeq) inorganic pyrophosphatase 2, mitochondrial [K01507; EC 3.6.1.1]
132867492: potassium-transporting ATPase alpha chain 1 [K01542; EC 7.2.2.19]
132865756: potassium-transporting ATPase subunit beta-like [K01543; EC 7.2.2.19]
atp5pb (132893178): F-type H+-transporting ATPase subunit b [K02127]
atp5mc1 (132868683): F-type H+-transporting ATPase subunit c [K02128]
atp5mc3b (132884779): F-type H+-transporting ATPase subunit c [K02128]
atp5mc3a (132891913): F-type H+-transporting ATPase subunit c [K02128]
atp5mf (132900759): F-type H+-transporting ATPase subunit f [K02130]
atp5pf (132866687): F-type H+-transporting ATPase subunit 6 [K02131]
atp5f1a (132895282): F-type H+-transporting ATPase subunit alpha [K02132]
atp5f1b (132899639): (RefSeq) ATP synthase subunit beta, mitochondrial [K02133; EC 7.1.2.2]
atp5f1d (132898872): F-type H+-transporting ATPase subunit delta [K02134]
atp5f1e (132884360): F-type H+-transporting ATPase subunit epsilon [K02135]
atp5f1c (132869683): F-type H+-transporting ATPase subunit gamma [K02136]
atp5po (132891668): F-type H+-transporting ATPase subunit O [K02137]
atp5pd (132868643): F-type H+-transporting ATPase subunit d [K02138]
atp5mg (132875995): F-type H+-transporting ATPase subunit g [K02140]
132867409: V-type H+-transporting ATPase subunit H [K02144]
atp6v1h (132893175): V-type H+-transporting ATPase subunit H [K02144]
atp6v1ab (132867094): (RefSeq) V-type proton ATPase catalytic subunit A [K02145; EC 7.1.2.2]
atp6v0d1 (132874824): V-type H+-transporting ATPase subunit d [K02146]
atp6v1b2b (132873350): V-type H+-transporting ATPase subunit B [K02147]
atp6v1b2a (132894669): V-type H+-transporting ATPase subunit B [K02147]
132867410: V-type H+-transporting ATPase subunit C [K02148]
132867627: V-type H+-transporting ATPase subunit C [K02148]
atp6v1c1b (132870846): V-type H+-transporting ATPase subunit C [K02148]
atp6v1c2 (132893982): V-type H+-transporting ATPase subunit C [K02148]
atp6v1d (132883820): V-type H+-transporting ATPase subunit D [K02149]
atp6v1e1b (132869589): V-type H+-transporting ATPase subunit E [K02150]
atp6v1e1a (132890938): V-type H+-transporting ATPase subunit E [K02150]
atp6v1f (132870018): V-type H+-transporting ATPase subunit F [K02151]
132886192: V-type H+-transporting ATPase subunit F [K02151]
atp6v1g1 (132875956): V-type H+-transporting ATPase subunit G [K02152]
atp6v0e2 (132871414): V-type H+-transporting ATPase subunit e [K02153]
atp6v0e1 (132881989): V-type H+-transporting ATPase subunit e [K02153]
132895360: V-type H+-transporting ATPase subunit e [K02153]
atp6v0a1b (132867292): V-type H+-transporting ATPase subunit a [K02154]
si:ch73-173p19.2 (132867907): V-type H+-transporting ATPase subunit a [K02154]
atp6v0a1a (132868788): V-type H+-transporting ATPase subunit a [K02154]
atp6v0a2b (132872608): V-type H+-transporting ATPase subunit a [K02154]
atp6v0a2a (132873551): V-type H+-transporting ATPase subunit a [K02154]
tcirg1b (132890513): V-type H+-transporting ATPase subunit a [K02154]
atp6v0ca (132868769): V-type H+-transporting ATPase 16kDa proteolipid subunit [K02155]
atp6v0cb (132886195): V-type H+-transporting ATPase 16kDa proteolipid subunit [K02155]
cox10 (132898596): protoheme IX farnesyltransferase, mitochondrial [K02257; EC 2.5.1.141]
cox11 (132897794): cytochrome c oxidase assembly protein subunit 11 [K02258]
cox15 (132883369): cytochrome c oxidase assembly protein COX15 homolog [K02259; EC 1.17.99.9]
132891723: cytochrome c oxidase assembly protein subunit 17 [K02260]
132873201: cytochrome c oxidase subunit 5b [K02265]
132886689: cytochrome c oxidase subunit 6B1 [K02267]
132884982: cytochrome c oxidase subunit 6c [K02268]
cox7a2l (132897810): cytochrome c oxidase subunit 7A-related protein, mitochondrial [K02270]
132895067: cytochrome c oxidase subunit 7b [K02271]
132872333: cytochrome c oxidase subunit 7c [K02272]
si:dkey-85n7.8 (132883100): cytochrome c oxidase subunit 8 [K02273]
132890311: cytochrome c oxidase subunit 8 [K02273]
132895555: cytochrome c oxidase subunit 8 [K02273]
atp6v0b (132887319): V-type H+-transporting ATPase 21kDa proteolipid subunit [K03661]
atp6ap1a (132896334): V-type H+-transporting ATPase S1 subunit [K03662]
atp6ap1b (132896549): V-type H+-transporting ATPase S1 subunit [K03662]
ndufs4 (132872085): NADH dehydrogenase (ubiquinone) Fe-S protein 4 [K03937]
ndufs5 (132900029): NADH dehydrogenase (ubiquinone) Fe-S protein 5 [K03938]
ndufs6 (132870408): NADH dehydrogenase (ubiquinone) Fe-S protein 6 [K03939]
ndufa1 (132890652): NADH dehydrogenase (ubiquinone) 1 alpha subcomplex subunit 1 [K03945]
ndufa2 (132894832): NADH dehydrogenase (ubiquinone) 1 alpha subcomplex subunit 2 [K03946]
ndufa3 (132886436): NADH dehydrogenase (ubiquinone) 1 alpha subcomplex subunit 3 [K03947]
coxfa4a (132869307): NADH dehydrogenase (ubiquinone) 1 alpha subcomplex subunit 4 [K03948]
ndufa4l2a (132892485): NADH dehydrogenase (ubiquinone) 1 alpha subcomplex subunit 4 [K03948]
132897536: NADH dehydrogenase (ubiquinone) 1 alpha subcomplex subunit 4 [K03948]
ndufa5 (132869541): NADH dehydrogenase (ubiquinone) 1 alpha subcomplex subunit 5 [K03949]
ndufa6 (132870515): NADH dehydrogenase (ubiquinone) 1 alpha subcomplex subunit 6 [K03950]
ndufa7 (132892460): NADH dehydrogenase (ubiquinone) 1 alpha subcomplex subunit 7 [K03951]
ndufa8 (132873382): NADH dehydrogenase (ubiquinone) 1 alpha subcomplex subunit 8 [K03952]
ndufa9a (132890950): NADH dehydrogenase (ubiquinone) 1 alpha subcomplex subunit 9 [K03953]
ndufa10 (132891524): NADH dehydrogenase (ubiquinone) 1 alpha subcomplex subunit 10 [K03954]
ndufab1a (132866011): NADH dehydrogenase (ubiquinone) 1 alpha/beta subcomplex 1, acyl-carrier protein [K03955]
ndufab1b (132869189): NADH dehydrogenase (ubiquinone) 1 alpha/beta subcomplex 1, acyl-carrier protein [K03955]
132888513: NADH dehydrogenase (ubiquinone) 1 alpha subcomplex subunit 11 [K03956]
ndufa11 (132898908): NADH dehydrogenase (ubiquinone) 1 alpha subcomplex subunit 11 [K03956]
ndufb2 (132870208): NADH dehydrogenase (ubiquinone) 1 beta subcomplex subunit 2 [K03958]
ndufb3 (132891385): NADH dehydrogenase (ubiquinone) 1 beta subcomplex subunit 3 [K03959]
ndufb4 (132867041): NADH dehydrogenase (ubiquinone) 1 beta subcomplex subunit 4 [K03960]
ndufb5 (132885319): NADH dehydrogenase (ubiquinone) 1 beta subcomplex subunit 5 [K03961]
ndufb6 (132889810): NADH dehydrogenase (ubiquinone) 1 beta subcomplex subunit 6 [K03962]
ndufb7 (132866432): NADH dehydrogenase (ubiquinone) 1 beta subcomplex subunit 7 [K03963]
ndufb8 (132897858): NADH dehydrogenase (ubiquinone) 1 beta subcomplex subunit 8 [K03964]
ndufb9 (132882089): NADH dehydrogenase (ubiquinone) 1 beta subcomplex subunit 9 [K03965]
ndufb10 (132869258): NADH dehydrogenase (ubiquinone) 1 beta subcomplex subunit 10 [K03966]
ndufc1 (132890437): NADH dehydrogenase (ubiquinone) 1 subunit C1 [K03967]
ndufc2 (132901628): NADH dehydrogenase (ubiquinone) 1 subunit C2 [K03968]
132884278: cytochrome c [K08738]
ndufb11 (132893457): NADH dehydrogenase (ubiquinone) 1 beta subcomplex subunit 11 [K11351]
ndufa12 (132870067): NADH dehydrogenase (ubiquinone) 1 alpha subcomplex subunit 12 [K11352]
ndufa13 (132871261): NADH dehydrogenase (ubiquinone) 1 alpha subcomplex subunit 13 [K11353]
lhpp (132897925): (RefSeq) phospholysine phosphohistidine inorganic pyrophosphate phosphatase [K11725; EC 3.6.1.1, 3.1.3.-]

This pathway is Oxidative phosphorylation - Neoarius graeffei (lesser salmon catfish).
KEGG pathway ngra00190
Class: Metabolism > Energy metabolism

Modules complete in this genome:
NADH dehydrogenase (ubiquinone) Fe-S protein/flavoprotein complex, mitochondria (M00143)
NADH dehydrogenase (ubiquinone) 1 alpha subcomplex (M00146)
V-type ATPase, eukaryotes (M00160)
